Organism: Acinetobacter indicus CIP 110367. Proteins placed by automatic annotation (unreviewed entries).

Sub-pathway: (S)-malate from fumarate
Step 1 of 1: fumarate hydratase (EC 4.2.1.2). Genes: fumC (P253_00913, V2UN62)
  (S)-malate = fumarate + H2O [RHEA:12460]

Sub-pathway: isocitrate from oxaloacetate
Step 1 of 2: citrate synthase (unknown stereospecificity) (EC 2.3.3.16); citrate (Si)-synthase (EC 2.3.3.1). Genes: P253_00204 (V2ULA4)
  oxaloacetate + acetyl-CoA + H2O = citrate + CoA + H(+) [RHEA:16845]
Step 1 of 2: citrate synthase (unknown stereospecificity) (EC 2.3.3.16); citrate (Si)-synthase (EC 2.3.3.1); 2-methylcitrate synthase (EC 2.3.3.5). Genes: P253_00768 (V2UMT2)
  oxaloacetate + acetyl-CoA + H2O = citrate + CoA + H(+) [RHEA:16845]
  propanoyl-CoA + oxaloacetate + H2O = (2S,3S)-2-methylcitrate + CoA + H(+) [RHEA:23780]
Step 2 of 2: aconitate hydratase (EC 4.2.1.3). Genes: P253_02682 (V2TY42)
  citrate = D-threo-isocitrate [RHEA:10336]
Step 2 of 2: aconitate hydratase (EC 4.2.1.3); 2-methylisocitrate dehydratase (EC 4.2.1.99). Genes: P253_01065 (V2UD28)
  citrate = D-threo-isocitrate [RHEA:10336]
  (2S,3R)-3-hydroxybutane-1,2,3-tricarboxylate = 2-methyl-cis-aconitate + H2O [RHEA:17941]

Sub-pathway: succinate from succinyl-CoA (ligase route)
Step 1 of 1: succinate--CoA ligase (ADP-forming) (EC 6.2.1.5); succinate--CoA ligase (GDP-forming) (EC 6.2.1.4). Genes: sucD (P253_00213, V2UL69), sucC (P253_00212, V2VNT1)
  succinate + ATP + CoA = succinyl-CoA + ADP + phosphate [RHEA:17661]
  GTP + succinate + CoA = succinyl-CoA + GDP + phosphate [RHEA:22120]

Not placed at a step:
Other members. Genes: P253_00206 (V2U5F3), P253_00576 (V2VPS8)

Pathway: tricarboxylic acid cycle (carbohydrate metabolism) in Acinetobacter indicus CIP 110367.
